EMBL GEMs Dermabacter vaginalis AD1 86: Methionine Metabolism
Organism: Dermabacter vaginalis AD1 86
19 reactions and 9 genes.
The model file names no subsystems; reactions are grouped by the subsystem or pathway that their identifiers have in BiGG, VMH, KEGG or MetaCyc, so a group may be only a fragment of its pathway.

1. Homoserine O trans acetylase (HSERTA), EC 2.3.1.31
   Acetyl-CoA + L-Homoserine ⇌ CoA + O Acetyl L homoserine  (cytosol)

2. O acetylhomoserine  thiol  lyase (AHSERL2), EC 2.5.1.49
   Hydrogen sulfide + O Acetyl L homoserine → Acetate + H+ + L-Homocysteine  (cytosol)
   Genes: WP_065247572.1

3. Homocysteine S-methyltransferase (HCYSMT), EC 2.1.1.10
   S-Adenosyl-L-methionine + L-Homocysteine → S-Adenosyl-L-homocysteine + H+ + L-Methionine  (cytosol)
   Genes: WP_065248462.1

4. S-adenosylhomocysteine nucleosidase (AHCYSNS), EC 3.2.2.9
   S-Adenosyl-L-homocysteine + H2O → Adenine + S-Ribosyl-L-homocysteine  (cytosol)
   Genes: WP_065248518.1

5. S-ribosylhomocysteine cleavage enzyme (RHCCE), EC 4.4.1.21
   S-Ribosyl-L-homocysteine → 4,5-dihydroxy-2,3-pentanedione + L-Homocysteine  (cytosol)
   Genes: WP_065247647.1

6. 4,5-dihydroxy-2,3-pentanedione cyclization (spontaneous) (DHPTDCs2)
   4,5-dihydroxy-2,3-pentanedione → (2R,4S)-2-methyl-2,4-dihydroxydihydrofuran-3-one  (cytosol)
   Genes: none (spontaneous)

7. (2R,4S)-2-methyl-2,3,3,4-tetrahydroxytetrahydrofuran synthesis (spontaneous) (MTHTHFSs)
   H2O + (2R,4S)-2-methyl-2,4-dihydroxydihydrofuran-3-one → (2R,4S)-2-methyl-2,3,3,4-tetrahydroxytetrahydrofuran  (cytosol)
   Genes: none (spontaneous)

8. Methionine adenosyltransferase (METAT), EC 2.5.1.6
   ATP + H2O + L-Methionine → S-Adenosyl-L-methionine + Phosphate + Diphosphate  (cytosol)
   Genes: WP_065247873.1

9. Methionine oxidation (spontaneous) (METOX1s)
   Hydrogen peroxide + L-Methionine → H2O + L-Methionine Sulfoxide  (cytosol)
   Genes: none (spontaneous)

10. L-methionine-S-oxide reductase (METSOXR1), EC 1.8.4.14
   L-Methionine Sulfoxide + Reduced thioredoxin → H2O + L-Methionine + Oxidized thioredoxin  (cytosol)
   Genes: WP_055087681.1 and WP_065247229.1

11. Methionine oxidation 2 (spontaneous) (METOX2s)
   Hydrogen peroxide + L-Methionine → H2O + L-methionine-R-sulfoxide  (cytosol)
   Genes: none (spontaneous)

12. L-methionine-R-sulfoxide reductase (METSOXR2), EC 1.8.4.14
   L-methionine-R-sulfoxide + Reduced thioredoxin → H2O + L-Methionine + Oxidized thioredoxin  (cytosol)
   Genes: WP_065247682.1

13. Metb1 (METB1), EC 2.5.1.48
   L-Cysteine + O Acetyl L homoserine → Acetate + L-Cystathionine + H+  (cytosol)
   Genes: WP_065247572.1

14. Cystathionine g lyase (CYSTGL), EC 4.4.1.1
   L-Cystathionine + H2O → 2-Oxobutanoate + L-Cysteine + Ammonium  (cytosol)
   Genes: WP_065247572.1

15. O-succinylhomoserine lyase (L-cysteine) (SHSL1), EC 2.5.1.48
   L-Cysteine + O-Succinyl-L-homoserine → L-Cystathionine + H+ + Succinate  (cytosol)
   Genes: WP_065247572.1

16. Cystathionine b-lyase (CYSTL), EC 4.4.1.8
   L-Cystathionine + H2O → L-Homocysteine + Ammonium + Pyruvate  (cytosol)
   Genes: WP_065247572.1 or WP_065248525.1

17. Homoserine O-succinyltransferase (HSST), EC 2.3.1.46
   L-Homoserine + Succinyl-CoA → CoA + O-Succinyl-L-homoserine  (cytosol)

18. O-succinylhomoserine lyase (H2S) (SHSL2r), EC 2.5.1.48
   Hydrogen sulfide + O-Succinyl-L-homoserine → H+ + L-Homocysteine + Succinate  (cytosol)
   Genes: WP_065247572.1

19. O succinylhomoserine lyase  elimination   reversible (SHSL4r), EC 4.2.99.9
   H2O + O-Succinyl-L-homoserine → 2-Oxobutanoate + H+ + Ammonium + Succinate  (cytosol)
   Genes: WP_065247572.1